Cytosolic DNA-sensing pathway - Numenius arquata (Eurasian curlew)
KEGG pathway narq04623
Organism: Numenius arquata (Eurasian curlew) (Eukaryotes > Animals > Birds > other Neoaves)
Derived from the reference map by orthology, which does not show that the pathway is active here.
Only part of this genome's gene assignments is listed here.
Class: Organismal Systems > Immune system

Interactions and regulation (reference wiring, genes placed by orthology):
  DNASE2B indirectly inhibits DNA.
  DNA indirectly activates RIGI.
  SAMHD1 indirectly inhibits DNA.
  ADAR indirectly inhibits DNA.
  CHUK/IKBKB phosphorylates NFKBIA.
  NFKBIA dissociates from NFKB1.
  NFKB1 induces expression of 141473381 [CCL5].

Genes:
  DNASE2B (141467759): deoxyribonuclease II [K01158; EC 3.1.22.1]
  CASP3 (141469206): caspase 3 [K02187; EC 3.4.22.56]
  FADD (141466051): FAS-associated death domain protein [K02373]
  NFKB1 (141464278): nuclear factor NF-kappa-B p105 subunit [K02580]
  POLR2L (141465757): DNA-directed RNA polymerases I, II, and III subunit RPABC5 [K03007]
  POLR2K (141462921): DNA-directed RNA polymerases I, II, and III subunit RPABC4 [K03009]
  POLR2E (141475380): DNA-directed RNA polymerases I, II, and III subunit RPABC1 [K03013]
  POLR2F (141479601): DNA-directed RNA polymerases I, II, and III subunit RPABC2 [K03014]
  POLR2H (141468417): DNA-directed RNA polymerases I, II, and III subunit RPABC3 [K03016]
  POLR3A (141469184): DNA-directed RNA polymerase III subunit RPC1 [K03018; EC 2.7.7.6]
  POLR3K (141472044): DNA-directed RNA polymerase III subunit RPC11 [K03019]
  POLR1D (141464916): DNA-directed RNA polymerases I and III subunit RPAC2 [K03020]
  POLR3B (141476309): DNA-directed RNA polymerase III subunit RPC2 [K03021; EC 2.7.7.6]
  POLR3H (141479067): DNA-directed RNA polymerase III subunit RPC8 [K03022]
  POLR3F (141476943): DNA-directed RNA polymerase III subunit RPC6 [K03025]
  POLR1C (141479581): DNA-directed RNA polymerases I and III subunit RPAC1 [K03027]
  CASP7 (141472111): caspase 7 [K04397; EC 3.4.22.60]
  CHUK (141469643): inhibitor of nuclear factor kappa-B kinase subunit alpha [K04467; EC 2.7.11.10]
  141475718: interleukin 1 beta [K04519]
  NFKBIA (141465816): NF-kappa-B inhibitor alpha [K04734]
  TBK1 (141478155): TANK-binding kinase 1 [K05410; EC 2.7.11.10]
  IL18 (141474485): interleukin 18 [K05482]
  IKBKB (141475635): inhibitor of nuclear factor kappa-B kinase subunit beta [K07209; EC 2.7.11.10]
  MLKL (141467867): mixed lineage kinase domain-like [K08849; EC 2.7.11.1]
  141473381: C-C motif chemokine 5 [K12499]
  RIGI (141476927): ATP-dependent RNA helicase DDX58 [K12646; EC 5.6.2.6]
  ADAR (141475940): double-stranded RNA-specific adenosine deaminase [K12968; EC 3.5.4.37]
  POLR3E (141472034): DNA-directed RNA polymerase III subunit RPC5 [K14721]
  G3BP1 (141470559): Ras GTPase-activating protein-binding protein 1 [K17265; EC 5.6.2.5, 5.6.2.3]
  SAMHD1 (141470708): deoxynucleoside triphosphate triphosphohydrolase SAMHD1 [K22544; EC 3.1.5.-]
